# beta-Lactam resistance - Kaustia mangrovi
KEGG pathway kmn01501
Organism: Kaustia mangrovi (Prokaryotes > Bacteria > Alphaproteobacteria > Kaustia)
Projected from a reference pathway through KEGG orthologs, so not all of it need apply to this organism.
Class: Human Diseases > Drug resistance: antimicrobial

The beta-lactam antibiotics are the most widely used group of antibiotics, which exert their effect by interfering with the structural crosslinking of peptidoglycans in bacterial cell walls. Over the past decades, a rapid increase in the number of beta-lactam-resistant clinical isolates is observed. Bacterial resistance to beta-lactam antibiotics can be achieved by any of the following strategies: producing inactivating enzymes called beta-lactamases, altering the beta-lactam targets of penicillin-binding proteins (PBPs), reducing transport of beta-lactams into the periplasmic space via changes in porins, and using the mechanisms for exclusion of beta-lactams by way of efflux pumps. Resistance may result from intrinsic properties of organisms, through gene mutations, and through plasmid- and transposon-specified genes.

Interactions and regulation (reference wiring, genes placed by orthology)
- Key: -> activation, -| inhibition, => induced expression, =| repressed expression, --- binding, -+- dissociation, ..> indirect effect, -/- lost interaction, ... state change.
- blaOXA -| beta-Lactam antibiotics
- beta-Lactam antibiotics -| HW532_04300 [mrcA]/HW532_12215 [mrcA]/HW532_19820 [mrcA]; HW532_20575 [ftsI]; the complex of HW532_00920 [acrB] group (HW532_00920 [acrB], HW532_07035 [acrB], HW532_10655 [acrB], HW532_14425 [acrB]) + HW532_00915 [acrA] group (HW532_00915 [acrA], HW532_06385 [acrA], HW532_07040 [acrA], HW532_10650 [acrA], HW532_14420 [acrA]) + HW532_02530 [tolC]/HW532_10050 [tolC]
- beta-Lactam antibiotics -> HW532_14800 [ampG]; oppB group (oppB, HW532_14475 [oppA], HW532_14485 [oppC], HW532_14490 [oppF]) (indirect effect)
- oppB group -> nagZ (indirect effect)
- HW532_14800 [ampG] -> nagZ (indirect effect)

Genes
- HW532_14800: MFS transporter [K08218]
- nagZ (HW532_02465): beta-N-acetylhexosaminidase [K01207; EC 3.2.1.52]
- HW532_14475: peptide ABC transporter substrate-binding protein [K15580]
- oppB (HW532_14480): oligopeptide ABC transporter permease OppB [K15581]
- HW532_14485: ABC transporter permease subunit [K15582]
- HW532_14490: ABC transporter ATP-binding protein [K10823, K15583]
- HW532_00915: efflux RND transporter periplasmic adaptor subunit [K03585]
- HW532_06385: efflux RND transporter periplasmic adaptor subunit [K03585]
- HW532_07040: efflux RND transporter periplasmic adaptor subunit [K03585]
- HW532_10650: efflux RND transporter periplasmic adaptor subunit [K03585]
- HW532_14420: efflux RND transporter periplasmic adaptor subunit [K03585]
- HW532_00920: efflux RND transporter permease subunit [K18138]
- HW532_07035: efflux RND transporter permease subunit [K18138]
- HW532_10655: efflux RND transporter permease subunit [K18138]
- HW532_14425: efflux RND transporter permease subunit [K18138]
- HW532_02530: TolC family outer membrane protein [K12340]
- HW532_10050: TolC family protein [K12340]
- HW532_04300: PBP1A family penicillin-binding protein [K05366; EC 2.4.99.28, 3.4.16.4]
- HW532_12215: penicillin-binding protein 1A [K05366; EC 2.4.99.28, 3.4.16.4]
- HW532_19820: penicillin-binding protein 1A [K05366; EC 2.4.99.28, 3.4.16.4]
- HW532_20575: penicillin-binding protein 2 [K03587; EC 3.4.16.4]
- blaOXA (HW532_12550): class D beta-lactamase [K17838; EC 3.5.2.6]
